UMP biosynthesis via de novo pathway in Thermovibrio guaymasensis

Class: Pyrimidine metabolism. Proteins placed by automatic annotation (unreviewed entries).

Sub-pathway: (S)-dihydroorotate from bicarbonate
Step 1 of 3: carbamoyl-phosphate synthase (glutamine-hydrolyzing) (EC 6.3.5.5); glutaminase (EC 3.5.1.2). Genes: carA (C7457_1227, A0A420W6U9)
  hydrogencarbonate + L-glutamine + 2 ATP + H2O = carbamoyl phosphate + L-glutamate + 2 ADP + phosphate + 2 H(+) [RHEA:18633]
  L-glutamine + H2O = L-glutamate + NH4(+) [RHEA:15889]
Step 1 of 3: carbamoyl-phosphate synthase (glutamine-hydrolyzing) (EC 6.3.5.5); carbamoyl-phosphate synthase (ammonia) (EC 6.3.4.16). Genes: carB (C7457_1583, A0A420W5H7)
  hydrogencarbonate + L-glutamine + 2 ATP + H2O = carbamoyl phosphate + L-glutamate + 2 ADP + phosphate + 2 H(+) [RHEA:18633]
  hydrogencarbonate + NH4(+) + 2 ATP = carbamoyl phosphate + 2 ADP + phosphate + 2 H(+) [RHEA:18029]
Step 2 of 3: aspartate carbamoyltransferase (EC 2.1.3.2). Genes: pyrB (C7457_1118, A0A420W6H8)
  carbamoyl phosphate + L-aspartate = N-carbamoyl-L-aspartate + phosphate + H(+) [RHEA:20013]
Step 3 of 3: dihydroorotase (EC 3.5.2.3). Genes: pyrC (C7457_1120, A0A420W6F4)
  (S)-dihydroorotate + H2O = N-carbamoyl-L-aspartate + H(+) [RHEA:24296]

Sub-pathway: UMP from orotate
Step 1 of 2: orotate phosphoribosyltransferase (EC 2.4.2.10). Genes: pyrE (C7457_1408, A0A420W608)
  orotidine 5'-phosphate + diphosphate = orotate + 5-phospho-alpha-D-ribose 1-diphosphate [RHEA:10380]
Step 2 of 2: orotidine-5'-phosphate decarboxylase (EC 4.1.1.23). Genes: pyrF (C7457_1306, A0A420W6Y7)
  orotidine 5'-phosphate + H(+) = UMP + CO2 [RHEA:11596]

Not placed at a step:
Member. Genes: pyrD (C7457_1237, A0A420W6V9)
  (S)-dihydroorotate + A = orotate + AH2 [RHEA:18073]
